# Phenylalanine, tyrosine and tryptophan biosynthesis - Thermoanaerobacter italicus
KEGG pathway tit00400
Organism: Thermoanaerobacter italicus (Prokaryotes > Bacteria > Clostridia > Thermoanaerobacter)
Genes are placed on KEGG's reference pathway by orthology. The organism may not use every step.
Class: Metabolism > Amino acid metabolism

Shikimate pathway, phosphoenolpyruvate + erythrose-4P => chorismate (module M00022, complete in this genome):
(1) Phosphoenolpyruvate + D-Erythrose 4-phosphate => 2-Dehydro-3-deoxy-D-arabino-heptonate 7-phosphate. Phosphoenolpyruvate + D-Erythrose 4-phosphate + H2O <=> 2-Dehydro-3-deoxy-D-arabino-heptonate 7-phosphate + Orthophosphate (R01826, EC 2.5.1.54). Catalysed by 3-deoxy-7-phosphoheptulonate synthase: Thit_0973.
(2) 2-Dehydro-3-deoxy-D-arabino-heptonate 7-phosphate => 3-Dehydroquinate. 2-Dehydro-3-deoxy-D-arabino-heptonate 7-phosphate <=> 3-Dehydroquinate + Orthophosphate (R03083, EC 4.2.3.4). Catalysed by 3-dehydroquinate synthase: Thit_0971.
(3) 3-Dehydroquinate <=> 3-Dehydroshikimate. 3-Dehydroquinate <=> 3-Dehydroshikimate + H2O (R03084, EC 4.2.1.10). Catalysed by 3-dehydroquinate dehydratase II: Thit_1073.
(4) 3-Dehydroshikimate <=> Shikimate. Shikimate + NADP+ <=> 3-Dehydroshikimate + NADPH + H+ (R02413, EC 1.1.1.25). Catalysed by shikimate dehydrogenase: Thit_1055.
(5) Shikimate => Shikimate 3-phosphate. ATP + Shikimate <=> ADP + Shikimate 3-phosphate (R02412, EC 2.7.1.71). Catalysed by shikimate kinase: Thit_1069.
(6) Shikimate 3-phosphate <=> 5-O-(1-Carboxyvinyl)-3-phosphoshikimate. Phosphoenolpyruvate + Shikimate 3-phosphate <=> Orthophosphate + 5-O-(1-Carboxyvinyl)-3-phosphoshikimate (R03460, EC 2.5.1.19). Catalysed by 3-phosphoshikimate 1-carboxyvinyltransferase: Thit_0975.
(7) 5-O-(1-Carboxyvinyl)-3-phosphoshikimate => Chorismate. 5-O-(1-Carboxyvinyl)-3-phosphoshikimate <=> Chorismate + Orthophosphate (R01714, EC 4.2.3.5). Catalysed by chorismate synthase: Thit_1522.

Tryptophan biosynthesis, chorismate => tryptophan (module M00023, complete in this genome):
(1) Chorismate => Anthranilate. Chorismate + Ammonia <=> Anthranilate + Pyruvate + H2O (R00985, EC 4.1.3.27). Catalysed by anthranilate synthase component I: Thit_1430; anthranilate synthase component II: Thit_1429. Alternatively: Chorismate + L-Glutamine <=> Anthranilate + Pyruvate + L-Glutamate (R00986, EC 4.1.3.27). Catalysed by anthranilate synthase component I: Thit_1430; anthranilate synthase component II: Thit_1429.
(2) Anthranilate <=> N-(5-Phospho-D-ribosyl)anthranilate. N-(5-Phospho-D-ribosyl)anthranilate + Diphosphate <=> Anthranilate + 5-Phospho-alpha-D-ribose 1-diphosphate (R01073, EC 2.4.2.18). Catalysed by anthranilate phosphoribosyltransferase: Thit_1428.
(3) N-(5-Phospho-D-ribosyl)anthranilate <=> 1-(2-Carboxyphenylamino)-1-deoxy-D-ribulose 5-phosphate (R03509, EC 5.3.1.24). Catalysed by phosphoribosylanthranilate isomerase: Thit_1426.
(4) 1-(2-Carboxyphenylamino)-1-deoxy-D-ribulose 5-phosphate <=> Indoleglycerol phosphate. 1-(2-Carboxyphenylamino)-1-deoxy-D-ribulose 5-phosphate <=> Indoleglycerol phosphate + CO2 + H2O (R03508, EC 4.1.1.48). Catalysed by indole-3-glycerol phosphate synthase: Thit_1427.
(5) Indoleglycerol phosphate <=> L-Tryptophan. L-Serine + Indoleglycerol phosphate <=> L-Tryptophan + D-Glyceraldehyde 3-phosphate + H2O (R02722, EC 4.2.1.20). Catalysed by tryptophan synthase alpha chain: Thit_1424; tryptophan synthase beta chain: Thit_1425.

Phenylalanine biosynthesis, chorismate => phenylpyruvate => phenylalanine (module M00024, partly present):
(1) Chorismate <=> Prephenate (R01715, EC 5.4.99.5). Catalysed by chorismate mutase: Thit_1144; chorismate mutase: Thit_2273.
(2) Prephenate => Phenylpyruvate. Prephenate <=> Phenylpyruvate + H2O + CO2 (R01373, EC 4.2.1.51). Catalysed by prephenate dehydratase: Thit_0972.
(3) Phenylpyruvate <=> L-Phenylalanine. L-Phenylalanine + 2-Oxoglutarate <=> Phenylpyruvate + L-Glutamate (R00694, EC 2.6.1.1, 2.6.1.9). Catalysed by aspartate aminotransferase: Thit_1162; histidinol-phosphate aminotransferase: Thit_1818.

Tyrosine biosynthesis, chorismate => HPP => tyrosine (module M00025, partly present):
(1) Chorismate <=> Prephenate. Reaction R01715 (Thit_1144, Thit_2273), as in step 1 of module M00024.
(2) Prephenate <=> 3-(4-Hydroxyphenyl)pyruvate. Prephenate + NAD+ <=> 3-(4-Hydroxyphenyl)pyruvate + CO2 + NADH + H+ (R01728, EC 1.3.1.12). Catalysed by prephenate dehydrogenase: Thit_0974.
(3) 3-(4-Hydroxyphenyl)pyruvate <=> L-Tyrosine. L-Tyrosine + 2-Oxoglutarate <=> 3-(4-Hydroxyphenyl)pyruvate + L-Glutamate (R00734, EC 2.6.1.1, 2.6.1.9). Catalysed by aspartate aminotransferase: Thit_1162; histidinol-phosphate aminotransferase: Thit_1818.

Further reactions:
L-Arogenate => L-Phenylalanine. L-Arogenate <=> L-Phenylalanine + H2O + CO2 (R00691, EC 4.2.1.51). Catalysed by prephenate dehydratase: Thit_0972.
Indoleglycerol phosphate <=> Indole. Indoleglycerol phosphate <=> Indole + D-Glyceraldehyde 3-phosphate (R02340, EC 4.2.1.20). Catalysed by tryptophan synthase alpha chain: Thit_1424; tryptophan synthase beta chain: Thit_1425.
Indole => L-Tryptophan. L-Serine + Indole <=> L-Tryptophan + H2O (R00674, EC 4.2.1.20). Catalysed by tryptophan synthase alpha chain: Thit_1424; tryptophan synthase beta chain: Thit_1425.

Modules complete in this genome:
Shikimate pathway, phosphoenolpyruvate + erythrose-4P => chorismate (M00022)
Tryptophan biosynthesis, chorismate => tryptophan (M00023)
